Organism: Microvirga makkahensis. Proteins placed by automatic annotation (unreviewed entries).

Sub-pathway: 1-deoxy-D-xylulose 5-phosphate from D-glyceraldehyde 3-phosphate and pyruvate
Step 1 of 1: 1-deoxy-D-xylulose-5-phosphate synthase (EC 2.2.1.7). Genes: dxs (GR328_16070, A0A7X3SPY1)
  D-glyceraldehyde 3-phosphate + pyruvate + H(+) = 1-deoxy-D-xylulose 5-phosphate + CO2 [RHEA:12605]

Pathway: 1-deoxy-D-xylulose 5-phosphate biosynthesis (metabolic intermediate biosynthesis) in Microvirga makkahensis.
